AGORA2 Clostridium sphenoides JCM 1415: Propanoate metabolism
Organism: Clostridium sphenoides JCM 1415
4 reactions and 10 genes.

1. Acetoacetyl Coenzyme A:Acetate Coa-Transferase (AACOAT), EC 6.2.1.16
   Acetoacetate + ATP + CoA => Acetoacetyl-CoA + AMP + Diphosphate  (cytosol)
   Genes: (BMX69_RS23190 or BMX69_RS13095 or BMX69_RS11315) and unknown gene
   Rhea 16120; KEGG R01357; MetaNetX MNXR95136

2. 2-Oxobutanoate formate lyase (OBTFL), EC 2.3.1.54
   2-Oxobutanoate + CoA => Formate + Propanoyl-CoA  (cytosol)
   Genes: BMX69_RS21380 or BMX69_RS18275 or BMX69_RS21390 or BMX69_RS03700 or BMX69_RS02360
   MetaNetX MNXR3938

3. Phosphate acetyltransferase (PTA2), EC 2.3.1.8
   phosphate + Propanoyl-CoA => CoA + Propanoyl phosphate  (cytosol)
   Genes: BMX69_RS11060
   MetaNetX MNXR4501

4. Propionate kinase (PPAKr), EC 2.7.2.1
   ADP + Propanoyl phosphate <=> ATP + Propionate  (cytosol)
   Genes: BMX69_RS06660
   MetaNetX MNXR4375

Genes: BMX69_RS23190, BMX69_RS13095, BMX69_RS11315, BMX69_RS21380, BMX69_RS18275, BMX69_RS21390, BMX69_RS03700, BMX69_RS02360, BMX69_RS06660, BMX69_RS11060